Methionine Metabolism in Imtechella halotolerans K1
Subsystem of EMBL GEMs Imtechella halotolerans K1, a genome-scale metabolic model of Imtechella halotolerans K1. It holds 19 reactions and 15 genes.
The model file names no subsystems; reactions are grouped by the subsystem or pathway that their identifiers have in BiGG, VMH, KEGG or MetaCyc, so a group may be only a fragment of its pathway.

reaction | equation | compartment | EC | gene rule | PMID
HSERTA: Homoserine O trans acetylase | Acetyl-CoA + L-Homoserine <-> CoA + O Acetyl L homoserine | cytosol | 2.3.1.31 | WP_008237113.1 or WP_008237114.1 | -
AHSERL2: O acetylhomoserine  thiol  lyase | Hydrogen sulfide + O Acetyl L homoserine -> Acetate + H+ + L-Homocysteine | cytosol | 2.5.1.49 | WP_008236676.1 or WP_008237113.1 | -
AHCi: Adenosylhomocysteinase | S-Adenosyl-L-homocysteine + H2O <-> Adenosine + L-Homocysteine | cytosol | 3.3.1.1 | WP_008236814.1 | -
CYSTS: Cystathionine beta synthase | L-Homocysteine + L-Serine -> L-Cystathionine + H2O | cytosol | 4.2.1.22 | WP_008239442.1 or WP_008240619.1 | -
CYSTGL: Cystathionine g lyase | L-Cystathionine + H2O -> 2-Oxobutanoate + L-Cysteine + Ammonium | cytosol | 4.4.1.1 | WP_008236676.1 | -
METB1: Metb1 | L-Cysteine + O Acetyl L homoserine -> Acetate + L-Cystathionine + H+ | cytosol | 2.5.1.48 | WP_008236676.1 | -
SHSL1: O-succinylhomoserine lyase (L-cysteine) | L-Cysteine + O-Succinyl-L-homoserine -> L-Cystathionine + H+ + Succinate | cytosol | 2.5.1.48 | WP_008236676.1 or WP_008237113.1 | -
METS: Methionine synthase | 5-Methyltetrahydrofolate + L-Homocysteine -> H+ + L-Methionine + 5,6,7,8-Tetrahydrofolate | cytosol | 2.1.1.13 | WP_008237142.1 | -
METAT: Methionine adenosyltransferase | ATP + H2O + L-Methionine -> S-Adenosyl-L-methionine + Phosphate + Diphosphate | cytosol | 2.5.1.6 | WP_008237112.1 | -
CYTOM: Cytosine 5 methyltransferase | S-Adenosyl-L-methionine + Cytosine <-> S-Adenosyl-L-homocysteine + H+ + 5-Methylcytosine | cytosol | 2.1.1.37 | - | -
METGL: Methionine g lyase | H2O + L-Methionine -> 2-Oxobutanoate + Ammonium + Methanethiol | cytosol | 4.4.1.11 | WP_008237133.1 | -
METOX1s: Methionine oxidation (spontaneous) | Hydrogen peroxide + L-Methionine -> H2O + L-Methionine Sulfoxide | cytosol | - | none (spontaneous) | -
METSOXR1: L-methionine-S-oxide reductase | L-Methionine Sulfoxide + Reduced thioredoxin -> H2O + L-Methionine + Oxidized thioredoxin | cytosol | 1.8.4.14 | WP_008241074.1 or (WP_008237406.1 and WP_008241074.1) or (WP_008237582.1 and WP_008241074.1) | -
METOX2s: Methionine oxidation 2 (spontaneous) | Hydrogen peroxide + L-Methionine -> H2O + L-methionine-R-sulfoxide | cytosol | - | none (spontaneous) | -
METSOXR2: L-methionine-R-sulfoxide reductase | L-methionine-R-sulfoxide + Reduced thioredoxin -> H2O + L-Methionine + Oxidized thioredoxin | cytosol | 1.8.4.14 | WP_008239201.1 or WP_008241074.1 or (WP_008237406.1 and WP_008239203.1) or (WP_008237582.1 and WP_008239203.1) | -
METS_1: METS | 5-Methyltetrahydrofolate + L-Homocysteine -> L-Methionine + 5,6,7,8-Tetrahydrofolate | cytosol | 2.1.1.13 | WP_008237142.1 | -
HSST: Homoserine O-succinyltransferase | L-Homoserine + Succinyl-CoA -> CoA + O-Succinyl-L-homoserine | cytosol | 2.3.1.46 | - | -
SHSL2r: O-succinylhomoserine lyase (H2S) | Hydrogen sulfide + O-Succinyl-L-homoserine -> H+ + L-Homocysteine + Succinate | cytosol | 2.5.1.48 | WP_008236676.1 or WP_008237113.1 | -
SHSL4r: O succinylhomoserine lyase  elimination   reversible | H2O + O-Succinyl-L-homoserine -> 2-Oxobutanoate + H+ + Ammonium + Succinate | cytosol | 4.2.99.9 | WP_008236676.1 or WP_008238820.1 | -

Genes: WP_008236814.1, WP_008236676.1, WP_008237113.1, WP_008239442.1, WP_008240619.1, WP_008237114.1, WP_008237112.1, WP_008237133.1, WP_008237142.1, WP_008241074.1, WP_008237406.1, WP_008237582.1, WP_008239201.1, WP_008239203.1, WP_008238820.1